# Multi-process regulation > phosphatidylinositol and inositol phosphate system > phosphatidylinositol 3,5-bisphosphate signalling > phosphoinositide signalling effector (PCaP)

Organism: Spirodela polyrhiza
Source: MapMan bin assignment (MapMan store resource 545)

Genes assigned to this bin (2):
- spipo14g0028000
- spipo26g0028800

Identifier: 27.6.3.4
Parent bin: Multi-process regulation > phosphatidylinositol and inositol phosphate system > phosphatidylinositol 3,5-bisphosphate signalling
